Organism: Paenibacillus xylanilyticus. Proteins placed by automatic annotation (unreviewed entries).

Sub-pathway: XMP from IMP
Step 1 of 1: IMP dehydrogenase (EC 1.1.1.205). Genes: guaB (HP552_02740, A0A7Y6BSJ9)
  IMP + NAD(+) + H2O = XMP + NADH + H(+) [RHEA:11708]

Pathway: XMP biosynthesis via de novo pathway (purine metabolism) in Paenibacillus xylanilyticus.
